UTP and CTP de novo biosynthesis

Organism: Daucus carota subsp. Sativus
Source: CarrotCyc enzyme list, placed on PMN pathways by enzyme name (computationally predicted pathway/genome database)

Identifier: PWY-7176
Pathway class: Pyrimidine Ribonucleotide De Novo Biosynthesis
Part of: superpathway of pyrimidine deoxyribonucleotides de novo biosynthesis; superpathway of pyrimidine ribonucleosides salvage; superpathway of pyrimidine ribonucleotides de novo biosynthesis; superpathway of pyrimidine nucleobases salvage
Linked pathways: UMP -> pyrimidine nucleobases salvage I -> UMP biosynthesis I; CTP -> pyrimidine deoxyribonucleotides de novo biosynthesis I
Evidence in the reference record: experimental

Summary (from the reference record of this pathway):
General Background Pyrimidine and purine nucleotides are found in all living organisms. They are essential components of nucleic acids, and play a crucial role in growth, development and reproduction, as well as in a large number of essential metabolic progressions such as interconversions from sugars to polysaccharides, glycoproteins and phospholipids [PMID 9576794, 12369616, 16024685, 16669783]. The de novo pyrimidine nucleotide biosynthetic pathway (see UMP biosynthesis I) converts hydrogencarbonate, L-glutamine, L-aspartate and 5-phospho-α-D-ribose 1-diphosphate (PRPP) to UMP (UMP). This pathway appears to be one of the most ancient biochemical pathways as it is evolutionary conserved in all species. UMP is subsequently converted to other pyrimidines, as described in this pathway. About This Pathway The de novo biosynthesis of pyrimidine nucleotides starts with UMP, and proceeds via UDP to UTP. CTP is only formed de novo by deamination of UTP. The first enzyme of the pathway, UMP kinase, catalyzes the phosphorylation of UMP to form UDP. The eukaryotic enzyme also catalyzes the phosphorylation of CMP to CDP, and was thus named UMP/CMP kinase [PMID 15604701]. The next enzyme in the pathway, nucleoside diphosphate kinase (NDK), catalyzes a reaction in which the terminal phosphate of a nucleoside-triphosphate is transferred to a nucleoside-diphosphate - in this case, the transfer of a phosphate from the purine ATP to the pyrimidine UDP, forming UTP. The enzyme has a broad substrate specificity, and is involved in the biosynthesis of several nucleoside-triphosphates, including formation of CTP from CDP. In the plant Arabidopsis thaliana the enzyme is encoded by a small gene family and has been demonstrated to mediate polar auxin transport [PMID 15927941] and interact with other proteins conferring stress tolerance [PMID 12506203]. Interconversion between thymidine and cytidine nucleotides is made possible by the glutamine (or ammonia)-dependent enzyme CTP synthase.

Reaction steps:
1. ATP + UMP => ADP + UDP (EC 2.7.4.22, 2.7.4.14; RXN-12002)
   enzyme: UMP kinase, encoded by DCAR_018094, DCAR_015027, DCAR_001356, DCAR_015774, DCAR_029531, DCAR_025019, DCAR_032361
2. ATP + UDP => ADP + UTP (EC 2.7.4.6; UDPKIN-RXN)
   no enzyme is linked to this step in the database
3. ATP + UTP + L-glutamine + H2O => 2 H+ + ADP + phosphate + CTP + L-glutamate (EC 6.3.4.2; CTPSYN-RXN)
   enzyme: CTP synthetase, encoded by DCAR_018310, DCAR_012362, DCAR_003729, DCAR_001250

Genes (11): DCAR_018094, DCAR_015027, DCAR_001356, DCAR_015774, DCAR_029531, DCAR_025019, DCAR_032361, DCAR_018310, DCAR_012362, DCAR_003729, DCAR_001250
